Galactose metabolism in Streptomyces avermitilis MA 4680 NBRC 14893
Subsystem of EMBL GEMs Streptomyces avermitilis MA 4680 NBRC 14893, a genome-scale metabolic model of Streptomyces avermitilis MA 4680 NBRC 14893. It holds 4 reactions and 3 genes.
The model file names no subsystems; reactions are grouped by the subsystem or pathway that their identifiers have in BiGG, VMH, KEGG or MetaCyc, so a group may be only a fragment of its pathway.

reaction | equation | compartment | EC | gene rule | PMID
Galactose 1 phosphate uridylyltransferase | Alpha-D-Galactose 1-phosphate + H+ + UTP ⇌ Diphosphate + UDPgalactose | cytosol | 2.7.7.64 | WP_010985007.1 | -
Raffinose galactohydrolase | H2O + Raffinose → D-Galactose + Sucrose | cytosol | 3.2.1.22 | WP_037645890.1 | -
Beta-glucuronidase (tryptophanyl) | H2O + Tryptophanyl-beta-D-glucuronide → D-Glucuronate + H+ + L-Tryptophan | cytosol | - | WP_010982411.1 | -
Glucuronosyltransferase (tryptophanyl) | L-Tryptophan + UDP-D-glucuronate ⇌ UDP + Tryptophanyl-beta-D-glucuronide | cytosol | - | - | -